MapMan bin: Secondary metabolism > terpenoids > terpene biosynthesis
Species: Oryza alta
Database: MapMan bin assignment (PLAZA 5.0)
Identifier: 9.1.4
Parent bin: Secondary metabolism > terpenoids
Child terms with annotated genes: Secondary metabolism > terpenoids > terpene biosynthesis > isopentenyl phosphate kinase (2); Secondary metabolism > terpenoids > terpene biosynthesis > mono-/sesquiterpene-/diterpene synthase (30); Secondary metabolism > terpenoids > terpene biosynthesis > triterpenoid synthase (18)

Secondary metabolism > terpenoids > terpene biosynthesis > isopentenyl phosphate kinase (2):
- GWHGAZTO057563
- GWHGAZTO005220

Secondary metabolism > terpenoids > terpene biosynthesis > mono-/sesquiterpene-/diterpene synthase (30):
- GWHGAZTO009147
- GWHGAZTO016332
- GWHGAZTO018301
- GWHGAZTO018310
- GWHGAZTO024012
- GWHGAZTO024149
- GWHGAZTO024157
- GWHGAZTO028982
- GWHGAZTO029020
- GWHGAZTO029024
- GWHGAZTO031383
- GWHGAZTO042576
- GWHGAZTO046652
- GWHGAZTO046653
- GWHGAZTO046871
- GWHGAZTO046872
- GWHGAZTO054865
- GWHGAZTO068063
- GWHGAZTO074186
- GWHGAZTO074319
- GWHGAZTO074326
- GWHGAZTO074329
- GWHGAZTO077656
- GWHGAZTO078611
- GWHGAZTO078622
- GWHGAZTO078634
- GWHGAZTO078638
- GWHGAZTO078645
- GWHGAZTO081074
- GWHGAZTO093697

Secondary metabolism > terpenoids > terpene biosynthesis > triterpenoid synthase (18):
GWHGAZTO087244 GWHGAZTO087255 GWHGAZTO068274 GWHGAZTO093931 GWHGAZTO068272 GWHGAZTO038533 GWHGAZTO093927 GWHGAZTO016515 GWHGAZTO038524 GWHGAZTO063419 GWHGAZTO016513 GWHGAZTO093929 GWHGAZTO068269 GWHGAZTO063424 GWHGAZTO016517 GWHGAZTO016510 GWHGAZTO011317 GWHGAZTO047214
